A KEGG organism pathway
Organism: Mycolicibacterium hassiacum (Prokaryotes > Bacteria > Actinomycetota > Mycolicibacterium)
Projected from a reference pathway through KEGG orthologs, so not all of it need apply to this organism.

## Genes
- rng (MHAS_01255): Ribonuclease G [K08300; EC 3.1.26.12]
- eno (MHAS_03290): Enolase [K01689; EC 4.2.1.11]
- pnp (MHAS_02407): Polyribonucleotide nucleotidyltransferase [K00962; EC 2.7.7.8]
- deaD (MHAS_02798): ATP-dependent RNA helicase DeaD [K05592; EC 5.6.2.7]
- rho (MHAS_02714): Transcription termination factor Rho [K03628]
- rnj (MHAS_02389): Ribonuclease J [K12574; EC 3.1.-.-]
- dnaK_4 (MHAS_04674): Chaperone protein DnaK [K04043]
- groL2 (MHAS_00362): 60 kDa chaperonin 2 [K04077; EC 5.6.1.7]
- groL1 (MHAS_04800): 60 kDa chaperonin 1 [K04077; EC 5.6.1.7]
- ppk (MHAS_00954): Polyphosphate kinase [K00937; EC 2.7.4.1]
- MHAS_00049: hypothetical protein [K22468; EC 2.7.4.34]
- cca (MHAS_04241): CCA-adding enzyme [K00974; EC 2.7.7.72, 3.1.3.-, 3.1.4.-]

The pathway described above: RNA degradation - Mycolicibacterium hassiacum
KEGG pathway mhas03018
Class: Genetic Information Processing > Folding, sorting and degradation
